Methane metabolism - Glutamicibacter arilaitensis
KEGG pathway aai00680
Organism: Glutamicibacter arilaitensis (Prokaryotes > Bacteria > Actinomycetota > Glutamicibacter)
Derived from the reference map by orthology, which does not show that the pathway is active here.
Class: Metabolism > Energy metabolism

[Formaldehyde assimilation, ribulose monophosphate pathway (module M00345, complete in this genome)]
1. D-Ribulose 5-phosphate + Formaldehyde <=> D-arabino-Hex-3-ulose 6-phosphate (R05338, EC 4.1.2.43). Catalysed by 3-hexulose-6-phosphate synthase: rmpA (AARI_06580).
2. D-arabino-Hex-3-ulose 6-phosphate <=> D-Fructose 6-phosphate (R05339, EC 5.3.1.27). Catalysed by 6-phospho-3-hexuloisomerase: rmpB (AARI_06570).
3. D-Fructose 6-phosphate => D-Fructose 1,6-bisphosphate. ATP + D-Fructose 6-phosphate <=> ADP + D-Fructose 1,6-bisphosphate (R00756, EC 2.7.1.11). Catalysed by ATP-dependent phosphofructokinase / diphosphate-dependent phosphofructokinase: pfkA (AARI_23750).
4. D-Fructose 1,6-bisphosphate <=> D-Glyceraldehyde 3-phosphate. D-Fructose 1,6-bisphosphate <=> Glycerone phosphate + D-Glyceraldehyde 3-phosphate (R01068, EC 4.1.2.13). Catalysed by fructose-bisphosphate aldolase, class II: fba (AARI_02070).

[Serine biosynthesis, glycerate-3P => serine (module M00020, complete in this genome)]
1. 3-Phospho-D-glycerate => 3-Phosphonooxypyruvate. 3-Phospho-D-glycerate + NAD+ <=> 3-Phosphonooxypyruvate + NADH + H+ (R01513, EC 1.1.1.95). Catalysed by D-3-phosphoglycerate dehydrogenase / 2-oxoglutarate reductase: serA (AARI_14060).
2. 3-Phosphonooxypyruvate => O-Phospho-L-serine. O-Phospho-L-serine + 2-Oxoglutarate <=> 3-Phosphonooxypyruvate + L-Glutamate (R04173, EC 2.6.1.52). Catalysed by phosphoserine aminotransferase: serC (AARI_05600).
3. O-Phospho-L-serine => L-Serine. O-Phospho-L-serine + H2O <=> L-Serine + Orthophosphate (R00582, EC 3.1.3.3). Catalysed by phosphoserine phosphatase: serB (AARI_15970).

[Further reactions]
- Glycine => L-Serine. 5,10-Methylenetetrahydrofolate + Glycine + H2O <=> Tetrahydrofolate + L-Serine (R00945, EC 2.1.2.1). Catalysed by glycine hydroxymethyltransferase: glyA (AARI_26190), glyA (AARI_27210).
- L-Serine => Hydroxypyruvate. L-Serine + Glyoxylate <=> Hydroxypyruvate + Glycine (R00588, EC 2.6.1.45). Catalysed by alanine-glyoxylate transaminase / serine-glyoxylate transaminase / serine-pyruvate transaminase: AARI_10400.
- 2-Phospho-D-glycerate <=> Phosphoenolpyruvate. 2-Phospho-D-glycerate <=> Phosphoenolpyruvate + H2O (R00658, EC 4.2.1.11). Catalysed by enolase 1/2/3: eno (AARI_07390).
- Acetate <=> Acetyl-CoA. ATP + Acetate + CoA <=> AMP + Diphosphate + Acetyl-CoA (R00235, EC 6.2.1.1). Catalysed by acetyl-CoA synthetase: acsA (AARI_02530), AARI_14920, AARI_14930, acsA (AARI_25010).
- D-Fructose 1,6-bisphosphate => D-Fructose 6-phosphate. D-Fructose 1,6-bisphosphate + H2O <=> D-Fructose 6-phosphate + Orthophosphate (R00762, EC 3.1.3.11). Catalysed by fructose-1,6-bisphosphatase II: glpX (AARI_07650).
- L-Serine => 5,10-Methylenetetrahydromethanopterin. L-Serine + 5,6,7,8-Tetrahydromethanopterin <=> 5,10-Methylenetetrahydromethanopterin + Glycine + H2O (R09099, EC 2.1.2.1). Catalysed by glycine hydroxymethyltransferase: glyA.
- 2-Phospho-D-glycerate <=> 3-Phospho-D-glycerate (R01518, EC 5.4.2.11). Catalysed by 2,3-bisphosphoglycerate-dependent phosphoglycerate mutase: gpmA (AARI_05230).
- Trimethylamine => Trimethylamine N-oxide. Trimethylamine + NADPH + H+ + Oxygen <=> Trimethylamine N-oxide + NADP+ + H2O (R05623, EC 1.14.13.148). Catalysed by trimethylamine monooxygenase: AARI_10490.

[Modules complete in this genome]
- Serine biosynthesis, glycerate-3P => serine (M00020)
- Formaldehyde assimilation, ribulose monophosphate pathway (M00345)
